5-phospho-alpha-D-ribose 1-diphosphate biosynthesis in Nitrospira lenta

Class: Metabolic intermediate biosynthesis. Proteins placed by automatic annotation (unreviewed entries).

Sub-pathway: 5-phospho-alpha-D-ribose 1-diphosphate from D-ribose 5-phosphate (route I)
Step 1 of 1: ribose-phosphate diphosphokinase (EC 2.7.6.1). Genes: prsA (NITLEN_10681, A0A330L1H3)
  D-ribose 5-phosphate + ATP = 5-phospho-alpha-D-ribose 1-diphosphate + AMP + H(+) [RHEA:15609]
